# CAB39
Organism: Homo sapiens

Predicted complexes listed under this subunit:
- COA6, CAB39 [hu.MAP]
- SRA1, CAB39 [hu.MAP]
- STRADB, CAB39 [hu.MAP2]
- STRADB, CAB39L, CAB39 [hu.MAP2]